Organism: Rattus norvegicus (translated from human by orthology)

Regulation collected from pathway and interaction resources:
- Phosphorylation at Tyr167 by Src [SIGNOR; PMID 12588871]; Lyn [SIGNOR; PMID 12588871]
- Phosphorylation at Tyr176 by Src [SIGNOR; PMID 12588871]

Target: Rgs16
Identifier: P56700
Protein name: Regulator of G protein signaling 16